One subsystem of 2572089.3 (emmamglass/Bacterial_Pathogens_GENRE_Database), a genome-scale metabolic model of TM7 phylum sp. oral taxon 952: 4 reactions and 4 genes.
The model file names no subsystems; reactions are grouped by the subsystem or pathway that their identifiers have in BiGG, VMH, KEGG or MetaCyc, so a group may be only a fragment of its pathway.
Identifiers like mzh:Mzhil_1631 are KEGG genes, often of other species, which seem to stand in for this genome's matching genes.

reaction | equation | compartment | EC | gene rule | PMID
Glutathione Reductase (Nadph) | Oxidized glutathione + NADPH + H+ <=> 2 GSH + NADP | cytosol | 1.6.4.2, 1.8.1.7 | mzh:Mzhil_1631 or llm:llmg_2331 | -
S-adenosylmethioninamine:cadaverine 3-aminopropyltransferase | Cadaverine + S-Adenosylmethioninamine <=> Aminopropylcadaverine + H+ + 5-Methylthioadenosine | cytosol | 2.5.1.16 | sox:TM7x_01235 | -
Cytosol Aminopeptidase | R-S-Cysteinylglycine + H2O <=> R-S-Alanine + Glycine | cytosol | 3.4.11.1, 3.4.11.2, 3.4.11.23 | sox:TM7x_02300 | -
L-cysteinylglycine dipeptidase | Cys-Gly + H2O <=> L-Cysteine + Glycine | cytosol | 3.4.11.1, 3.4.11.2, 3.4.11.23 | sox:TM7x_02300 | -

Genes: mzh:Mzhil_1631, llm:llmg_2331, sox:TM7x_01235, sox:TM7x_02300

Subsystem: Glutathione metabolism